Organism: Olea europaea
Source: MapMan bin assignment (PLAZA 5.0)

Phosphoglycolate phosphatase (3):
Oeu022388.1, Oeu062039.1, Oeu022387.1

Glycolate oxidase (4):
Oeu009889.1, Oeu012717.2, Oeu031279.1, Oeu031280.1

Aminotransferase activities (3):
Oeu025899.1, Oeu038624.2, Oeu061291.1

Glycine decarboxylase complex (9):
Oeu002744.1, Oeu003985.1, Oeu013835.1, Oeu014218.2, Oeu033618.1, Oeu040336.3, Oeu052153.1, Oeu052669.1, Oeu060351.1

Serine hydroxymethyltransferase (6):
Oeu050984.1, Oeu049748.1, Oeu056425.1, Oeu049827.1, Oeu034323.1, Oeu011634.2

Hydroxypyruvate reductase activities (9):
Oeu005702.1, Oeu008623.1, Oeu008624.1, Oeu021144.1, Oeu029640.1, Oeu029641.1, Oeu033505.1, Oeu036295.1, Oeu040366.1

Glycerate kinase (2):
Oeu033460.1, Oeu022417.1

Glycerate:glycolate transporter (2):
Oeu023967.3, Oeu042231.1

MapMan bin: Photosynthesis > photorespiration
Identifier: 1.3
Parent bin: Photosynthesis
Child terms with annotated genes: Photosynthesis > photorespiration > phosphoglycolate phosphatase (3); Photosynthesis > photorespiration > glycolate oxidase (4); Photosynthesis > photorespiration > aminotransferase activities (3); Photosynthesis > photorespiration > glycine decarboxylase complex (9); Photosynthesis > photorespiration > serine hydroxymethyltransferase (SHM) (6); Photosynthesis > photorespiration > hydroxypyruvate reductase activities (9); Photosynthesis > photorespiration > glycerate kinase (2); Photosynthesis > photorespiration > glycerate:glycolate transporter (2)
